Organism: Brassica oleracea
Source: PlantRegMap (part 2 of 2)
Method: promoter motif matches that lie in conserved elements or pass the FunTFBS conservation filter

Targets with a motif in a conserved element, continued:
LOC106310595 LOC106313933 LOC106299918 LOC106341201 LOC106336223 LOC106296508 LOC106342806 LOC106299853 LOC106296634 LOC106302393 LOC106339850 LOC106328600 LOC106306321 LOC106320817 LOC106330924 LOC106314281 LOC106316078 LOC106317743 LOC106311244 LOC106295716 LOC106338547 LOC106292791 LOC106327465 LOC106343164 LOC106336234
LOC106302107 LOC106300241 LOC106316206 LOC106303506 LOC106306629 LOC106324695 LOC106326972 LOC106309651 LOC106340063 LOC106312453 LOC106298541 LOC106317521 LOC106308424 LOC106293249 LOC106307917 LOC106333933 LOC106334011 LOC106328347 LOC106325019 LOC106306000 LOC106310765 LOC106318871 LOC106341547 LOC106303730 LOC106313108
LOC106312083 LOC106341405 LOC106319323 LOC106298569 LOC106313258 LOC106303020 LOC106317455 LOC106326181 LOC106325197 LOC106304176 LOC106339979 LOC106319707 LOC106296706 LOC106318914 LOC106320820 LOC106309161 LOC106310555 LOC106293846 LOC106333247 LOC106336610 LOC106335334 LOC106331490 LOC106316723 LOC106331308 LOC106296664
LOC106303112 LOC106318425 LOC106331631 LOC106319998 LOC106334147 LOC106316783 LOC106310048 LOC106334302 LOC106326352 LOC106315744 LOC106315327 LOC106293488 LOC106336671 LOC106319566 LOC106303642 LOC106302029 LOC106297713 LOC106322624 LOC106317054 LOC106293891 LOC106294657 LOC106344159 LOC106341434 LOC106336791 LOC106328812
LOC106319609 LOC106335780 LOC106317131 LOC106335613 LOC106337111 LOC106319280 LOC106315799 LOC106335250 LOC106301775 LOC106318745 LOC106299046 LOC106309377 LOC106307446 LOC106326943 LOC106315882 LOC106326203 LOC106309823 LOC106319400 LOC106326740 LOC106292473 LOC106318413 LOC106334403 LOC106303279 LOC106339561 LOC106343715
LOC106316069 LOC106343104 LOC106336048 LOC106330489 LOC106339162 LOC106307007 LOC106306175 LOC106310838 TRNAR-CCG LOC106327392 LOC106339517 LOC106328817 LOC106305299 LOC106335301 LOC106294522 LOC106318144 LOC106314135 LOC106305220 LOC106315939 LOC106310250 LOC106309792 LOC106343227 LOC106327750 LOC106338482 LOC106336777
LOC106311715 LOC106327797 LOC106334624 LOC106318653 LOC106331791 LOC106312612 LOC106298469 LOC106316432 LOC106295870 LOC106307166 LOC106294803 LOC106338255 LOC106331981 LOC106304633 LOC106314427 LOC106341945 LOC106332256 LOC106339418 LOC106307739 LOC106310143 LOC106341877 LOC106322088 LOC106296518 LOC106311688 LOC106328856
LOC106294652 LOC106318146 LOC106313118 LOC106337284 LOC106299900 LOC106305505 LOC106317881 LOC106297903 LOC106334430 LOC106307995 LOC106311378 LOC106303030 LOC106322586 LOC106336710 LOC106343347 LOC106342654 LOC106313952 LOC106318559 LOC106310927 LOC106293184 LOC106303995 LOC106325907 LOC106306009 TRNAF-GAA LOC106327270
LOC106302140 LOC106337261 LOC106301493 LOC106296489 LOC106333386 LOC106326776 LOC106312727 LOC106306455 LOC106311881 LOC106326969 LOC106343794 LOC106294322 LOC106336551 LOC106292341 LOC106318764 LOC106322832 LOC106300423 LOC106311587 LOC106311782 LOC106303258 LOC106337008 LOC106315821 LOC106335804 LOC106334258 LOC106324525
LOC106306929 LOC106313207 LOC106298639 LOC106318124 LOC106328178 LOC106336061 LOC106311913 LOC106341287 LOC106327684 LOC106319426 LOC106299978 LOC106295725 LOC106300930 LOC106314696 LOC106292964 LOC106293810 LOC106304306 LOC106342595 LOC106336865 LOC106313551 LOC106320021 LOC106307619 LOC106296961 LOC106309618 LOC106343463
LOC106307591 LOC106339212 LOC106300797 LOC106307871 LOC106322529 LOC106328296 LOC106333358 LOC106313512 LOC106301518 LOC106304060 LOC106298718 LOC106326986 LOC106300665 LOC106319198 LOC106330522 LOC106318558 LOC106331358 LOC106339541 LOC106318264 LOC106300361 LOC106333769 LOC106299821 LOC106331593 LOC106317520 LOC106309224
LOC106303510 LOC106296790 LOC106324136 LOC106315919 LOC106331491 LOC106318525 LOC106293471 LOC106305651 LOC106296318 LOC106321272 LOC106302447 LOC106313022 LOC106339337 LOC106295142 LOC106337680 LOC106320483 LOC106309119 LOC106324437 LOC106331728 LOC106294562 LOC106302084 LOC106334014 LOC106326873 LOC106326451 LOC106303863
LOC106330466 LOC106305407 LOC106343302 LOC106319412 LOC106315298 LOC106308472 LOC106323191 LOC106338353 LOC106339394 LOC106295309 LOC106294520 LOC106298737 LOC106328016 LOC106331790 LOC106312256 LOC106311234 LOC106331833 LOC106300481 LOC106334901 LOC106315668 LOC106310917 LOC106326424 LOC106320488 LOC106318938 LOC106296295
LOC106344942 LOC106320878 nad5 LOC106298356 LOC106299784 LOC106300034 LOC106319165 LOC106327330 LOC106327328 LOC106343937 LOC106318231 LOC106319764 LOC106312357 TRNAV-CAC LOC106333670 LOC106326936 LOC106311412 LOC106313426 LOC106340225 LOC106327659 LOC106337302 LOC106311561 LOC106306114 LOC106312543 LOC106319861
LOC106328860 LOC106294186 LOC106327592 LOC106300460 LOC106296315 LOC106326797 LOC106312460 LOC106311944 LOC106317742 LOC106304271 LOC106292860 LOC106310443 LOC106336656 LOC106335807 LOC106308077 LOC106294352 LOC106343707 LOC106328773 LOC106305806 LOC106336655 LOC106333583 LOC106295181 LOC106305136 LOC106323169 LOC106298084
LOC106306799 orf161 LOC106300258 LOC106314234 LOC106342376 LOC106325408 LOC106318313 LOC106329738 LOC106311017 LOC106304453 LOC106319477 LOC106300117 LOC106333252 LOC106332834 LOC106311126 LOC106320090 LOC106305397 LOC106335272 LOC106306416 LOC106318290 LOC106305142 LOC106302274 LOC106334445 LOC106323456 LOC106303387
LOC106328774 LOC106315869 LOC106317801 LOC106293031 LOC106302325 LOC106304032 LOC106333744 LOC106323778 LOC106311884 trnY LOC106321214 LOC106300604 LOC106319385 LOC106306576 LOC106328805 LOC106337583 LOC106342850 LOC106332280 LOC106334685 LOC106322596 LOC106317875 LOC106318284 LOC106322579 LOC106306603 LOC106305161
LOC106331814 LOC106332581 LOC106296463 LOC106299915 LOC106320363 LOC106325380 LOC106298380 LOC106320877 LOC106303840 LOC106308004 LOC106301236 LOC106313405 LOC106301457 LOC106342691 LOC106313756 LOC106305310 LOC106329028 LOC106304079 LOC106300876 LOC106332724 LOC106341380 LOC106318295 LOC106325137 LOC106316365 LOC106317624
LOC106335533 LOC106314937 LOC106311567 LOC106331629 LOC106311842 LOC106330007 LOC106332011 LOC106329697 LOC106330543 LOC106318158 LOC106301467 LOC106309406 LOC106310939 LOC106335083 LOC106334655 LOC106344272 LOC106344087 LOC106343510 LOC106303639 LOC106301193 LOC106305329 LOC106300457 LOC106307731 LOC106319281 LOC106323962
LOC106294507 LOC106337054 LOC106342404 LOC106311783 LOC106305385 LOC106309398 LOC106311559 LOC106328406 LOC106309284 LOC106297001 TRNAA-CGC LOC106312346 LOC106335036 LOC106307756 LOC106322833 LOC106324174 LOC106305972 LOC106310169 LOC106327169 LOC106337874 LOC106306294 LOC106341714 LOC106315458 LOC106330209 LOC106328944
LOC106329960 LOC106299134 LOC106326880 LOC106338629 LOC106341091 LOC106294094 LOC106335044 LOC106335970 LOC106323074 LOC106336075 LOC106341180 LOC106339336 LOC106319024 LOC106325708 LOC106334652 LOC106328026 LOC106327201 LOC106342731 LOC106331370 LOC106299797 LOC106317394 LOC106329452 LOC106333959 LOC106312517 LOC106300023
LOC106301230 LOC106343431 LOC106298159 LOC106301504 LOC106335825 trnK LOC106319789 LOC106343637 TRNAS-AGA LOC106298194 LOC106295220 LOC106337236 LOC106344193 LOC106304915 LOC106344089 LOC106313669 LOC106293057 LOC106301677 LOC106292347 LOC106340993 LOC106308629 LOC106325553 LOC106317181 LOC106309416 LOC106327848
LOC106295971 LOC106327329 LOC106324347 LOC106335841 LOC106302421 LOC106316594 LOC106334793 LOC106339849 LOC106315843 LOC106306208 LOC106334798 LOC106309671 LOC106325645 LOC106300540 LOC106342132 LOC106327323 LOC106312318 LOC106316092 LOC106342407 LOC106304694 LOC106295905 LOC106306955 LOC106310059 LOC106336776 LOC106315926
LOC106292881 LOC106341490 LOC106323078 LOC106318237 LOC106329913 LOC106316229 LOC106317063 LOC106306953 LOC106324839 LOC106344454 LOC106300029 LOC106303489 TRNAI-AAU LOC106313392 LOC106306101 LOC106306050 LOC106296541 LOC106331516 LOC106336459 LOC106305424 LOC106299769 LOC106312374 LOC106330789 LOC106295880 LOC106317621
LOC106325541 LOC106313925 LOC106331434 LOC106295301 LOC106326494 LOC106310776 LOC106319357 LOC106328759 LOC106331930 LOC106320481 LOC106319168 LOC106338768 LOC106312231 LOC106318013 LOC106305813 LOC106296355 LOC106307959 LOC106300121 LOC106313711 LOC106307418 LOC106310126 LOC106318072 LOC106329473 LOC106340962 LOC106308082
LOC106303932 LOC106307311 LOC106323199 orf101e LOC106315209 LOC106292945 LOC106307696 LOC106344008 LOC106295172 LOC106342500 LOC106308719 LOC106306473 LOC106295187 LOC106311411 LOC106307558 LOC106343991 LOC106309395 LOC106300929 LOC106329367 TRNAS-UGA LOC106332898 LOC106331763 LOC106298459 LOC106341601 LOC106295673
LOC106298730 LOC106305082 LOC106325265 TRNAV-AAC LOC106305068 LOC106341636 LOC106307721 LOC106317918 orf101b LOC106295234 LOC106326743 LOC106328755 LOC106325872 LOC106301144 LOC106294592 LOC106301241 LOC106294407 LOC106328265 LOC106334534 LOC106318686 LOC106307003 LOC106343695 LOC106344878 ccmFN1 LOC106310074
LOC106334818 LOC106332170 LOC106332260 LOC106295072 LOC106292673 LOC106306214 LOC106307665 LOC106331686 LOC106324979 LOC106325115 LOC106317832 LOC106308579 LOC106304824 LOC106307578 LOC106292648 LOC106310481 LOC106336566 LOC106316786 LOC106327222 LOC106327334 LOC106327908 LOC106305912 LOC106304595 LOC106322476 LOC106301968
LOC106318770 LOC106316428 LOC106303862 LOC106342415 LOC106337812 LOC106318298 LOC106334987 LOC106317561 LOC106293938 LOC106297083 LOC106298401 LOC106317027 LOC106343583 LOC106333057 LOC106294981 LOC106300507 LOC106306636 LOC106332279 LOC106301418 LOC106332192 LOC106310350 LOC106335136 LOC106292645 LOC106311547 LOC106305937
LOC106302996 LOC106341773 LOC106328342 LOC106301114 LOC106337167 LOC106329982 LOC106307069 LOC106312137 LOC106296580 LOC106324803 LOC106299175 LOC106318119 LOC106318631 LOC106318097 LOC106326640 LOC106294141 LOC106304625 LOC106293793 LOC106297346 LOC106306588 LOC106307473 LOC106312859 LOC106294959 LOC106342448 LOC106328693
LOC106317852 LOC106328072 LOC106340249 LOC106302055 TRNAV-UAC LOC106332820 LOC106300293 LOC106343869 LOC106305779 LOC106328438 LOC106332429 LOC106295240 LOC106305361 LOC106334684 LOC106299164 LOC106301916 LOC106342528 LOC106294331 LOC106332847 LOC106294558 LOC106298481 LOC106325172 LOC106324582 LOC106295283 LOC106313146
LOC106329055 LOC106301711 LOC106295760 LOC106310063 LOC106309980 LOC106314842 LOC106340080 LOC106306649 LOC106301990 LOC106301237 LOC106306808 LOC106341302 LOC106339435 LOC106331259 LOC106305643 LOC106306888 LOC106341322 LOC106312311 LOC106298204 LOC106338915 LOC106318214 LOC106334966 LOC106304854 LOC106337701 LOC106331348
LOC106318537 LOC106304582 LOC106303456 LOC106331876 LOC106313267 LOC106319513 LOC106299506 LOC106307918 LOC106312615 LOC106317777 LOC106313951 LOC106333172 LOC106301494 LOC106318739 LOC106335060 LOC106314791 LOC106312478 LOC106320141 LOC106336503 LOC106295381 LOC106298104 LOC106317505 LOC106311021 LOC106318424 LOC106335257
LOC106304895 LOC106336606 LOC106336195 LOC106297345 LOC106300453 LOC106339067 LOC106315897 LOC106303284 LOC106308858 LOC106344019 LOC106301620 LOC106329715 LOC106332200 LOC106325906 LOC106312802 LOC106317405 LOC106341093 LOC106341950 LOC106319569 LOC106306931 LOC106340323 LOC106293686 LOC106322928 LOC106293887 LOC106292675
LOC106335098 LOC106304839 LOC106305901 LOC106337472 LOC106336478 LOC106320190 LOC106298151 LOC106304078 LOC106300953 LOC106344192 LOC106308911 LOC106315949 LOC106337126 LOC106307056 LOC106336175 LOC106331753 LOC106304725 LOC106338632 LOC106293864 LOC106320905 LOC106303641 LOC106310755 LOC106294757 LOC106304934 LOC106294408
LOC106300593 LOC106293034 LOC106329291 LOC106309816 LOC106312539 LOC106301876 LOC106333728 LOC106319282 LOC106292805 LOC106326410 LOC106313381 LOC106299718 LOC106325493 LOC106301514 LOC106328758 LOC106316124 LOC106314165 LOC106335787 LOC106324226 LOC106305626 LOC106333870 LOC106332593 LOC106343913 LOC106343837 LOC106293104
LOC106299848 LOC106308141 LOC106292596 LOC106330069 LOC106334090 LOC106342093 LOC106326126 LOC106299916 LOC106327128 LOC106326125 LOC106334139 LOC106307653 LOC106329936 LOC106327721 LOC106310477 LOC106298942 LOC106293902 LOC106293924 LOC106328523 LOC106331276 LOC106309692 LOC106307192 LOC106317926 LOC106313521 LOC106332796
LOC106327949 LOC106303565 LOC106294334 LOC106325303 LOC106339120 LOC106307030 LOC106343052 LOC106304678 LOC106300257 LOC106311949 LOC106325963 LOC106312721 LOC106341960 LOC106334304 LOC106340543 LOC106303210 LOC106292257 LOC106341713 LOC106307643 LOC106301619 LOC106337087 LOC106337368 LOC106311006 LOC106294958 LOC106338882
LOC106294986 LOC106319038 LOC106300368 TRNAK-CUU LOC106292425 LOC106303385 LOC106297057 LOC106305069 LOC106333067 LOC106335309 LOC106335997 LOC106324915 LOC106299883 LOC106342190 LOC106294180 LOC106318016 LOC106323117 LOC106342740 LOC106314012 LOC106342961 LOC106314179 LOC106331992 LOC106344901 LOC106295485 LOC106310742
LOC106296981 LOC106306867 TRNAE-CUC LOC106326932 LOC106309494 LOC106301787 LOC106318737 LOC106306785 LOC106327181 LOC106301533 LOC106295614 LOC106308130 LOC106331861 LOC106332058 LOC106294098 LOC106335726 LOC106330162 LOC106317447 LOC106331599 LOC106305415 LOC106317108 LOC106339192 LOC106293706 LOC106305930 LOC106311079
LOC106328116 LOC106297686 LOC106318714 LOC106341565 LOC106317773 LOC106313129 LOC106305011 LOC106341723 TRNAG-GCC LOC106331823 LOC106304035 LOC106305762 LOC106312201 LOC106311423 LOC106318371 LOC106323265 LOC106340527 LOC106336928 LOC106306013 LOC106330795 LOC106299873 LOC106327820 trnG LOC106294301 LOC106316815
LOC106315704 LOC106344570 LOC106323280 LOC106317543 LOC106310692 LOC106307079 LOC106296216 LOC106320960 LOC106295513 LOC106295081 LOC106296869 LOC106300625 LOC106299453 LOC106309394 LOC106337271 LOC106338034 LOC106300609 LOC106315946 LOC106330217 LOC106306215 LOC106305897 LOC106307592 LOC106334030 LOC106335280 LOC106304017
LOC106304231 LOC106299971 LOC106319554 LOC106332762 trnQ LOC106299791 LOC106305877 LOC106299136 LOC106342556 LOC106331294 LOC106307165 LOC106294702 LOC106295429 LOC106327065 LOC106299830 LOC106326355 LOC106331712 LOC106318897 LOC106336151 LOC106318110 LOC106319226 LOC106295763 LOC106315756 LOC106317925 LOC106336544
LOC106318410 LOC106333566 LOC106302947 LOC106336010 LOC106327295 LOC106300709 LOC106310924 LOC106343124 LOC106312414 LOC106322919 LOC106296554 LOC106310318 LOC106330397 LOC106312375 LOC106318457 LOC106295374 LOC106301914 LOC106316588 LOC106335361 LOC106301921 LOC106342105 LOC106323321 LOC106310092 LOC106300166 LOC106316350
LOC106294834 LOC106334756 LOC106296071 LOC106322712 LOC106296902 LOC106319303 LOC106312814 LOC106344884 LOC106341420 LOC106328835 LOC106315482 LOC106322633 LOC106317818 LOC106337823 LOC106293833 LOC106318025 LOC106327812 LOC106338644 LOC106295712 LOC106295525 LOC106293072 LOC106327963 LOC106337580 LOC106295989 LOC106300466
LOC106326815 LOC106317722 LOC106314034 rpl2 LOC106344393 LOC106300589 LOC106294678 LOC106305828 LOC106333884 LOC106295709 LOC106301239 LOC106305440 LOC106305575 LOC106323056 LOC106318036 LOC106336889 LOC106337416 LOC106331987 LOC106334898 LOC106296895 LOC106303339 LOC106328069 LOC106300068 LOC106294980 LOC106294698
LOC106319316 LOC106308962 LOC106334273 LOC106309992 LOC106318228 LOC106305624 LOC106314413 LOC106327075 LOC106293390 LOC106297474 LOC106306039 LOC106312722 LOC106322923 LOC106321728 LOC106292834 TRNAG-CCC LOC106332590 LOC106294753 LOC106318643 LOC106299306 LOC106337409 LOC106306546 LOC106315507 LOC106313344 LOC106340175
LOC106295758 LOC106292856 LOC106334686 LOC106292258 LOC106343725 LOC106336484 LOC106324810 LOC106313975 LOC106315302 LOC106299151 LOC106335480 LOC106327637 LOC106344030 LOC106318592 LOC106300817 LOC106293089 LOC106300724 LOC106312655 LOC106311631 atp4 LOC106311933 LOC106332811 LOC106303382 LOC106317385 LOC106305958
LOC106308025 LOC106342766 LOC106335981 LOC106331305 LOC106310782 LOC106299293 LOC106307433 LOC106317381 LOC106338634 LOC106294807 LOC106292731 LOC106339474 LOC106309877 TRNAH-GUG LOC106326767 LOC106312233 LOC106295502 LOC106293502 LOC106295160 LOC106315406 LOC106296662 LOC106327163 LOC106296200 LOC106344642 LOC106341700
LOC106296214 LOC106309466 LOC106298209 LOC106318422 LOC106309608 LOC106307639 LOC106303323 LOC106306634 LOC106318595 LOC106336015 LOC106303344 LOC106294483 LOC106306064 LOC106308525 LOC106335297 LOC106334981 LOC106335470 LOC106326455 LOC106319799 LOC106294514 LOC106326064 LOC106319575 LOC106294587 LOC106300497 LOC106321648
LOC106296881 LOC106294566 LOC106307277 LOC106336251 LOC106331506 LOC106311963 LOC106336012 LOC106317253 LOC106327532 LOC106334561 LOC106336110 LOC106318099 LOC106340754 LOC106303007 LOC106336494 LOC106327213 LOC106293580 LOC106319258 LOC106318361 LOC106308572 LOC106307735 LOC106299612 LOC106336023 LOC106327077 LOC106306069
LOC106301435 LOC106304318 LOC106333736 LOC106293917 LOC106331395 LOC106300320 TRNAQ-CUG LOC106298305 LOC106309187 LOC106314890 LOC106304872 LOC106303783 LOC106294481 LOC106298690 LOC106308446 LOC106302192 LOC106307928 LOC106314422 LOC106304264 LOC106297957 LOC106311188 LOC106317895 LOC106317893 LOC106332915 LOC106322634
LOC106332194 LOC106315813 LOC106303383 LOC106305535 LOC106301078 LOC106323319 LOC106322534 LOC106297010 LOC106297785 LOC106308148 LOC106343698 LOC106342793 LOC106334378 LOC106312266 LOC106297712 LOC106327610 LOC106333982 LOC106309669 LOC106325287 LOC106310191 LOC106337240 LOC106335184 LOC106329360 LOC106331738 LOC106329826
LOC106324142 LOC106326962 LOC106310705 LOC106331388 LOC106319691 LOC106324878 LOC106336504 LOC106311481 LOC106312834 LOC106293733 LOC106300544 LOC106307123 LOC106312095 LOC106335486 LOC106312325 LOC106343588 LOC106312255 LOC106299822 LOC106329325 LOC106312289 LOC106333437 LOC106327302 LOC106317325 LOC106319443 rpl5
LOC106327681 LOC106316860 LOC106337720 LOC106319021 LOC106310307 LOC106332315 LOC106305671 LOC106301399 LOC106329787 LOC106301458 LOC106345016 LOC106334582 LOC106316856 LOC106312396 LOC106336058 LOC106301161 LOC106344364 LOC106333991 LOC106332046 LOC106296708 LOC106299887 LOC106313399 LOC106317836 LOC106318932 LOC106296831
LOC106330452 LOC106320108 LOC106303609 LOC106296552 LOC106335365 LOC106311242 LOC106323144 LOC106292543 LOC106318181 LOC106295598 LOC106321516 LOC106299811 LOC106298830 LOC106317371 LOC106297122 LOC106328734 LOC106342697 LOC106326068 LOC106316794 LOC106294850 LOC106306535

Regulon: LOC106302209 targets
Product: ethylene-responsive transcription factor SHINE 3
